A KEGG organism pathway
Organism: Chelatococcus sp. CO-6 (Prokaryotes > Bacteria > Alphaproteobacteria > Chelatococcus)
Genes are placed on KEGG's reference pathway by orthology. The organism may not use every step.

Reaction sequence 1:
1) Pyruvate => (S)-2-Acetolactate. (S)-2-Acetolactate + CO2 <=> 2 Pyruvate (R00226, EC 2.2.1.6). Catalysed by acetolactate synthase I/II/III large subunit: AL346_01645, AL346_05490, AL346_08075, AL346_21770; acetolactate synthase I/III small subunit: AL346_01635.
2) (S)-2-Acetolactate <=> 3-Hydroxy-3-methyl-2-oxobutanoic acid (R05071, EC 1.1.1.86). Catalysed by ketol-acid reductoisomerase: AL346_01620.
3) 3-Hydroxy-3-methyl-2-oxobutanoic acid <=> (R)-2,3-Dihydroxy-3-methylbutanoate. (R)-2,3-Dihydroxy-3-methylbutanoate + NADP+ <=> 3-Hydroxy-3-methyl-2-oxobutanoic acid + NADPH + H+ (R04440, EC 1.1.1.86). Catalysed by ketol-acid reductoisomerase: AL346_01620.
Alternative to steps 2-3: (S)-2-Acetolactate => (R)-2,3-Dihydroxy-3-methylbutanoate. (R)-2,3-Dihydroxy-3-methylbutanoate + NADP+ <=> (S)-2-Acetolactate + NADPH + H+ (R04439, EC 1.1.1.86). Catalysed by ketol-acid reductoisomerase: AL346_01620.
4) (R)-2,3-Dihydroxy-3-methylbutanoate => 3-Methyl-2-oxobutanoic acid. (R)-2,3-Dihydroxy-3-methylbutanoate <=> 3-Methyl-2-oxobutanoic acid + H2O (R04441, EC 4.2.1.9). Catalysed by dihydroxy-acid dehydratase: AL346_11285, AL346_17270.
5) 3-Methyl-2-oxobutanoic acid => L-Valine. L-Valine + 2-Oxoglutarate <=> 3-Methyl-2-oxobutanoic acid + L-Glutamate (R01214, EC 2.6.1.42). Catalysed by branched-chain amino acid aminotransferase: AL346_02490, AL346_11955, AL346_17160.
6) New starting compound: 2-Oxobutanoate => (S)-2-Aceto-2-hydroxybutanoate. Pyruvate + 2-Oxobutanoate <=> (S)-2-Aceto-2-hydroxybutanoate + CO2 (R08648, EC 2.2.1.6). Catalysed by acetolactate synthase I/II/III large subunit: AL346_01645, AL346_05490, AL346_08075, AL346_21770; acetolactate synthase I/III small subunit: AL346_01635.
7) (S)-2-Aceto-2-hydroxybutanoate <=> (R)-3-Hydroxy-3-methyl-2-oxopentanoate (R05069, EC 1.1.1.86). Catalysed by ketol-acid reductoisomerase: AL346_01620.
8) (R)-3-Hydroxy-3-methyl-2-oxopentanoate <=> (R)-2,3-Dihydroxy-3-methylpentanoate. (R)-2,3-Dihydroxy-3-methylpentanoate + NADP+ <=> (R)-3-Hydroxy-3-methyl-2-oxopentanoate + NADPH + H+ (R05068, EC 1.1.1.86). Catalysed by ketol-acid reductoisomerase: AL346_01620.
9) (R)-2,3-Dihydroxy-3-methylpentanoate => (S)-3-Methyl-2-oxopentanoic acid. (R)-2,3-Dihydroxy-3-methylpentanoate <=> (S)-3-Methyl-2-oxopentanoic acid + H2O (R05070, EC 4.2.1.9). Catalysed by dihydroxy-acid dehydratase: AL346_11285, AL346_17270.
10) (S)-3-Methyl-2-oxopentanoic acid => L-Isoleucine. L-Isoleucine + 2-Oxoglutarate <=> (S)-3-Methyl-2-oxopentanoic acid + L-Glutamate (R02199, EC 2.6.1.42). Catalysed by branched-chain amino acid aminotransferase: AL346_02490, AL346_11955, AL346_17160.

Reaction sequence 2:
1) 3-Methyl-2-oxobutanoic acid + Acetyl-CoA => alpha-Isopropylmalate. alpha-Isopropylmalate + CoA <=> Acetyl-CoA + 3-Methyl-2-oxobutanoic acid + H2O (R01213, EC 2.3.3.13). Catalysed by 2-isopropylmalate synthase: AL346_01560, AL346_14535.
2) alpha-Isopropylmalate <=> (2R,3S)-3-Isopropylmalate. alpha-Isopropylmalate <=> 2-Isopropylmaleate + H2O (R03968, EC 4.2.1.33). Catalysed by 3-isopropylmalate/(R)-2-methylmalate dehydratase large subunit: AL346_09860; 3-isopropylmalate/(R)-2-methylmalate dehydratase small subunit: AL346_09840. Then: (2R,3S)-3-Isopropylmalate <=> 2-Isopropylmaleate + H2O (R04001, EC 4.2.1.33). Catalysed by 3-isopropylmalate/(R)-2-methylmalate dehydratase large subunit: AL346_09860; 3-isopropylmalate/(R)-2-methylmalate dehydratase small subunit: AL346_09840.
3) (2R,3S)-3-Isopropylmalate => 4-Methyl-2-oxopentanoate. (2R,3S)-3-Isopropylmalate + NAD+ <=> (2S)-2-Isopropyl-3-oxosuccinate + NADH + H+ (R04426, EC 1.1.1.85). Catalysed by 3-isopropylmalate dehydrogenase: AL346_05095, AL346_09820. Then: 4-Methyl-2-oxopentanoate + CO2 <=> (2S)-2-Isopropyl-3-oxosuccinate (R01652). Non-enzymatic.

Reaction sequence 3 (genes listed for only part of it):
1) Pyruvate => (R)-2-Methylmalate. Reaction R07399. No gene is listed for this step.
2) (R)-2-Methylmalate => 2-Methylmaleate. (R)-2-Methylmalate <=> 2-Methylmaleate + H2O (R03896, EC 4.2.1.35). Catalysed by 3-isopropylmalate/(R)-2-methylmalate dehydratase large subunit: AL346_09860; 3-isopropylmalate/(R)-2-methylmalate dehydratase small subunit: AL346_09840.
3) 2-Methylmaleate => D-erythro-3-Methylmalate. 2-Methylmaleate + H2O <=> D-erythro-3-Methylmalate (R03898, EC 4.2.1.35). Catalysed by 3-isopropylmalate/(R)-2-methylmalate dehydratase large subunit: AL346_09860; 3-isopropylmalate/(R)-2-methylmalate dehydratase small subunit: AL346_09840.
4) D-erythro-3-Methylmalate => 2-Oxobutanoate. 2-Oxobutanoate + CO2 + NADH + H+ <=> D-erythro-3-Methylmalate + NAD+ (R00994, EC 1.1.1.85). Catalysed by 3-isopropylmalate dehydrogenase: AL346_05095, AL346_09820.

Further reactions:
L-Threonine => 2-Oxobutanoate. L-Threonine <=> 2-Oxobutanoate + Ammonia (R00996, EC 4.3.1.19). Catalysed by threonine dehydratase: AL346_09795, AL346_12320, AL346_16560, eutB (AL346_21840), AL346_23490.
3-Methyl-2-oxobutanoic acid => L-Valine. L-Valine + H2O + NAD+ <=> 3-Methyl-2-oxobutanoic acid + Ammonia + NADH + H+ (R01434, EC 1.4.1.9). Catalysed by leucine dehydrogenase: AL346_02715.
(S)-3-Methyl-2-oxopentanoic acid => L-Isoleucine. L-Isoleucine + NAD+ + H2O <=> (S)-3-Methyl-2-oxopentanoic acid + Ammonia + NADH + H+ (R02196, EC 1.4.1.9). Catalysed by leucine dehydrogenase: AL346_02715.
L-Leucine <=> 4-Methyl-2-oxopentanoate. L-Leucine + H2O + NAD+ <=> 4-Methyl-2-oxopentanoate + Ammonia + NADH + H+ (R01088, EC 1.4.1.9). Catalysed by leucine dehydrogenase: AL346_02715.
L-Leucine <=> 4-Methyl-2-oxopentanoate. L-Leucine + 2-Oxoglutarate <=> 4-Methyl-2-oxopentanoate + L-Glutamate (R01090, EC 2.6.1.42). Catalysed by branched-chain amino acid aminotransferase: AL346_02490, AL346_11955, AL346_17160.

Compounds on the reference map, across all species:
Pyruvate; Acetyl-CoA; 2-Oxobutanoate; L-Leucine; 3-Methyl-2-oxobutanoic acid; L-Valine; L-Threonine; 4-Methyl-2-oxopentanoate; L-Isoleucine; (S)-3-Methyl-2-oxopentanoic acid; 2-Methylmaleate; alpha-Isopropylmalate; (R)-2-Methylmalate; 2-Isopropylmaleate; 3-Hydroxy-3-methyl-2-oxobutanoic acid; (2S)-2-Isopropyl-3-oxosuccinate; (R)-2,3-Dihydroxy-3-methylbutanoate; (2R,3S)-3-Isopropylmalate; (S)-2-Aceto-2-hydroxybutanoate; (R)-2,3-Dihydroxy-3-methylpentanoate; (S)-2-Acetolactate; D-erythro-3-Methylmalate; (R)-3-Hydroxy-3-methyl-2-oxopentanoate

The pathway described above: Valine, leucine and isoleucine biosynthesis - Chelatococcus sp. CO-6
KEGG pathway chel00290
Class: Metabolism > Amino acid metabolism

Modules complete in this genome:
Valine/isoleucine biosynthesis, pyruvate => valine / 2-oxobutanoate => isoleucine (M00019)
Isoleucine biosynthesis, threonine => 2-oxobutanoate => isoleucine (M00570)
Leucine biosynthesis, 2-oxoisovalerate => 2-oxoisocaproate (M00432)

Related pathways:
Glycine, serine and threonine metabolism; Valine, leucine and isoleucine degradation; Pyruvate metabolism
